N-acetylmuramate degradation in Virgibacillus chiguensis

Class: Amino-sugar metabolism. Proteins placed by automatic annotation (unreviewed entries).

Member: N-acetylmuramic acid 6-phosphate etherase (EC 4.2.1.126). Genes: murQ (SAMN05421807_106206, A0A1M5SJW4)
  N-acetyl-D-muramate 6-phosphate + H2O = N-acetyl-D-glucosamine 6-phosphate + (R)-lactate [RHEA:26410]
